FAD biosynthesis in Molossus molossus

Class: Cofactor biosynthesis. Proteins placed by automatic annotation (unreviewed entries).

Sub-pathway: FAD from FMN
Step 1 of 1: FAD synthase (EC 2.7.7.2). Genes: HJG59_005203 (A0A7J8CQM4)
  FMN + ATP + H(+) = FAD + diphosphate [RHEA:17237]
